# Vancomycin resistance - Sphingobacterium daejeonense
KEGG pathway sdj01502
Organism: Sphingobacterium daejeonense (Prokaryotes > Bacteria > Bacteroidota > Sphingobacterium)
Genes are placed on KEGG's reference pathway by orthology. The organism may not use every step.
Class: Human Diseases > Drug resistance: antimicrobial

## Genes
  vanX (NCTC13534_04257): D-alanyl-D-alanine dipeptidase [K08641; EC 3.4.13.22]
  ddl (NCTC13534_04330): D-alanine--D-alanine ligase [K01921; EC 6.3.2.4]
  alr (NCTC13534_03232): Alanine racemase [K01798; EC 5.1.1.1, 6.3.2.10]
  murF (NCTC13534_00208): UDP-N-acetylmuramoyl-tripeptide--D-alanyl-D-alanine ligase [K01929; EC 6.3.2.10]
  mraY_1 (NCTC13534_04387): Phospho-N-acetylmuramoyl-pentapeptide-transferase [K01000; EC 2.7.8.13]
  mraY_2 (NCTC13534_04388): Phospho-N-acetylmuramoyl-pentapeptide-transferase [K01000; EC 2.7.8.13]
  murG (NCTC13534_04379): UDP-N-acetylglucosamine--N-acetylmuramyl-(pentapeptide) pyrophosphoryl-undecaprenol N-acetylglucosamine transferase [K02563; EC 2.4.1.227]
